EMBL GEMs Paraburkholderia phymatum STM815: Methylglyoxal Metabolism
Organism: Paraburkholderia phymatum STM815
4 reactions and 8 genes.
The model file names no subsystems; reactions are grouped by the subsystem or pathway that their identifiers have in BiGG, VMH, KEGG or MetaCyc, so a group may be only a fragment of its pathway.

reaction | equation | compartment | EC | gene rule | PMID
Methylglyoxal synthase | Dihydroxyacetone phosphate -> Methylglyoxal + Phosphate | cytosol | 4.2.3.3 | WP_012401445.1 (can also be spontaneous) | -
Aldose reductase (methylglyoxal) | H+ + Methylglyoxal + NADPH -> Acetol + NADP+ | cytosol | 1.1.1.- | WP_012399507.1 or WP_012399969.1 or WP_012401351.1 | -
Lactoylglutathione lyase | Reduced glutathione + Methylglyoxal -> (R)-S-Lactoylglutathione | cytosol | 4.4.1.5 | WP_012399820.1 | -
Hydroxyacylglutathione hydrolase | H2O + (R)-S-Lactoylglutathione -> Reduced glutathione + H+ + D-Lactate | cytosol | 3.1.2.6 | WP_012399543.1 or WP_012400278.1 or WP_041766220.1 | -

Genes: WP_012399507.1, WP_012399969.1, WP_012401351.1, WP_012399543.1, WP_012400278.1, WP_041766220.1, WP_012399820.1, WP_012401445.1